Malonyl-CoA biosynthesis in Clostridium scatologenes

Class: Lipid metabolism. Proteins placed by automatic annotation (unreviewed entries).

Sub-pathway: malonyl-CoA from acetyl-CoA
Step 1 of 1: biotin carboxylase (EC 6.3.4.14). Genes: CSCA_4175 (A0A0E3M810)
  N(6)-biotinyl-L-lysyl-[protein] + hydrogencarbonate + ATP = N(6)-carboxybiotinyl-L-lysyl-[protein] + ADP + phosphate + H(+) [RHEA:13501]
Step 1 of 1: acetyl-CoA carboxytransferase (EC 2.1.3.15). Genes: accD (CSCA_4176, A0A0E3GS19), accA (CSCA_4177, A0A0E3K328)
  N(6)-carboxybiotinyl-L-lysyl-[protein] + acetyl-CoA = N(6)-biotinyl-L-lysyl-[protein] + malonyl-CoA [RHEA:54728]
